Meiosis - yeast - Phanerochaete carnosa
KEGG pathway pco04113
Organism: Phanerochaete carnosa (Eukaryotes > Fungi > Basidiomycetes > Agaricomycetes)
Derived from the reference map by orthology, which does not show that the pathway is active here.
Class: Cellular Processes > Cell growth and death

Interactions and regulation (reference wiring, genes placed by orthology):
D-Glucose is linked to PHACADRAFT_260403 [GNAI]/PHACADRAFT_258931 [GNAI] (relation type not given).
PHACADRAFT_260403 [GNAI]/PHACADRAFT_258931 [GNAI] activates PHACADRAFT_259045 [adenylate cyclase].
PHACADRAFT_247072 [KRAS]/PHACADRAFT_252796 [KRAS] activates PHACADRAFT_259045 [adenylate cyclase].
PHACADRAFT_123526 [HORMAD] indirectly inhibits PHACADRAFT_122634 [SWE1] by phosphorylation.
PHACADRAFT_122634 [SWE1] inhibits PHACADRAFT_263526 [CDC28] by phosphorylation.
PHACADRAFT_209489 [HRAD1] binds PHACADRAFT_185902 [HRAD17].
PHACADRAFT_259022 [RAD53] activates PHACADRAFT_115710 [CDC5] by phosphorylation.
PHACADRAFT_115710 [CDC5] inhibits PHACADRAFT_134200 [REC8] by phosphorylation.
PHACADRAFT_115710 [CDC5] indirectly activates PHACADRAFT_114681 [CDC14].
PHACADRAFT_114681 [CDC14] indirectly activates PHACADRAFT_263526 [CDC28].
The complex of PHACADRAFT_247513 [MAD2] + PHACADRAFT_152093 [MAD1] inhibits the complex of PHACADRAFT_211839 [APC1] group (PHACADRAFT_211839 [APC1], PHACADRAFT_214108 [APC2], PHACADRAFT_144355 [APC3], PHACADRAFT_208907 [APC5], PHACADRAFT_182724 [APC6], PHACADRAFT_146302 [APC8], PHACADRAFT_158961 [APC10], PHACADRAFT_133362 [APC11]) + PHACADRAFT_261214 [CDC20]/PHACADRAFT_118761 [CDC20]/PHACADRAFT_260701 [CDC20].
PHACADRAFT_203784 [ESP1] inhibits the complex of PHACADRAFT_146168 [SMC3] + PHACADRAFT_206572 [SMC1] + PHACADRAFT_134200 [REC8] + PHACADRAFT_172759 [STAG1_2] and PHACADRAFT_114681 [CDC14].
PHACADRAFT_203784 [ESP1] inhibits the complex of PHACADRAFT_146168 [SMC3] + PHACADRAFT_206572 [SMC1] + PHACADRAFT_134200 [REC8] + PHACADRAFT_172759 [STAG1_2].
PHACADRAFT_98884 [PKA]/PHACADRAFT_83533 [PKA] inhibits PHACADRAFT_136458 [RIM15] by phosphorylation.
The complex of PHACADRAFT_121127 [PPP2R5] + PHACADRAFT_247361 [PPP2R1]/PHACADRAFT_171678 [PPP2C] indirectly activates PHACADRAFT_134200 [REC8].
PHACADRAFT_120929 [CDC45] binds PHACADRAFT_133641 [MCM5] group (PHACADRAFT_133641 [MCM5], PHACADRAFT_143392 [MCM7], PHACADRAFT_118591 [MCM4], PHACADRAFT_97745 [MCM2], PHACADRAFT_133584 [MCM3], PHACADRAFT_113769 [MCM6]).
The complex of PHACADRAFT_206206 [CDC7] + PHACADRAFT_258137 [DBF4] activates PHACADRAFT_133641 [MCM5] group by phosphorylation.
PHACADRAFT_207509 [ORC1] group (PHACADRAFT_207509 [ORC1], PHACADRAFT_214471 [ORC2], PHACADRAFT_179001 [ORC2], PHACADRAFT_88636 [ORC4], PHACADRAFT_124702 [ORC5]) binds PHACADRAFT_133641 [MCM5] group.

Genes:
PHACADRAFT_262011: hypothetical protein [K07203; EC 2.7.11.1]
PHACADRAFT_263526: hypothetical protein [K04563; EC 2.7.11.22]
PHACADRAFT_263484: hypothetical protein [K08139]
PHACADRAFT_263731: hypothetical protein [K08139]
PHACADRAFT_248481: hypothetical protein [K08139]
PHACADRAFT_248780: hypothetical protein [K12761; EC 2.7.11.1]
PHACADRAFT_260403: hypothetical protein [K04630]
PHACADRAFT_258931: hypothetical protein [K04630]
PHACADRAFT_247072: hypothetical protein [K07827]
PHACADRAFT_252796: hypothetical protein [K07827]
PHACADRAFT_259045: hypothetical protein [K01768; EC 4.6.1.1]
PHACADRAFT_98884: hypothetical protein [K04345; EC 2.7.11.11]
PHACADRAFT_83533: hypothetical protein [K04345; EC 2.7.11.11]
PHACADRAFT_207509: hypothetical protein [K02603]
PHACADRAFT_214471: hypothetical protein [K02604]
PHACADRAFT_179001: hypothetical protein [K02604]
PHACADRAFT_88636: hypothetical protein [K02606]
PHACADRAFT_124702: hypothetical protein [K02607]
PHACADRAFT_97745: hypothetical protein [K02540; EC 5.6.2.3]
PHACADRAFT_133584: hypothetical protein [K02541; EC 5.6.2.3]
PHACADRAFT_118591: hypothetical protein [K02212; EC 5.6.2.3]
PHACADRAFT_133641: hypothetical protein [K02209; EC 5.6.2.3]
PHACADRAFT_113769: hypothetical protein [K02542; EC 5.6.2.3]
PHACADRAFT_143392: hypothetical protein [K02210; EC 5.6.2.3]
PHACADRAFT_120929: hypothetical protein [K06628]
PHACADRAFT_206206: hypothetical protein [K02214; EC 2.7.11.1]
PHACADRAFT_258137: hypothetical protein [K02309]
PHACADRAFT_136458: hypothetical protein [K12767; EC 2.7.11.36]
PHACADRAFT_96783: hypothetical protein [K10878]
PHACADRAFT_115710: hypothetical protein [K06660; EC 2.7.11.21]
PHACADRAFT_114681: hypothetical protein [K06639; EC 3.1.3.16, 3.1.3.48]
PHACADRAFT_251967: hypothetical protein [K06269; EC 3.1.3.16]
PHACADRAFT_247423: hypothetical protein [K06269; EC 3.1.3.16]
PHACADRAFT_123526: hypothetical protein [K12778]
PHACADRAFT_122634: hypothetical protein [K03114; EC 2.7.11.1]
PHACADRAFT_209489: hypothetical protein [K02830; EC 3.1.11.2]
PHACADRAFT_185902: hypothetical protein [K06662]
PHACADRAFT_259022: hypothetical protein [K02831; EC 2.7.11.-]
PHACADRAFT_175408: hypothetical protein [K02216; EC 2.7.11.1]
PHACADRAFT_203784: hypothetical protein [K02365; EC 3.4.22.49]
PHACADRAFT_206572: hypothetical protein [K06636]
PHACADRAFT_146168: hypothetical protein [K06669]
PHACADRAFT_134200: hypothetical protein [K12780]
PHACADRAFT_172759: hypothetical protein [K06671]
PHACADRAFT_247513: hypothetical protein [K02537]
PHACADRAFT_152093: hypothetical protein [K06679]
PHACADRAFT_211839: hypothetical protein [K03348]
PHACADRAFT_214108: hypothetical protein [K03349]
PHACADRAFT_144355: hypothetical protein [K03350]
PHACADRAFT_208907: hypothetical protein [K03352]
PHACADRAFT_182724: hypothetical protein [K03353]
PHACADRAFT_146302: hypothetical protein [K03355]
PHACADRAFT_158961: hypothetical protein [K03357]
PHACADRAFT_133362: hypothetical protein [K03358]
PHACADRAFT_261214: hypothetical protein [K03363]
PHACADRAFT_118761: hypothetical protein [K03363]
PHACADRAFT_260701: hypothetical protein [K03363]
PHACADRAFT_252482: hypothetical protein [K02178; EC 2.7.11.1]
PHACADRAFT_121127: hypothetical protein [K11584]
PHACADRAFT_171678: hypothetical protein [K04382; EC 3.1.3.16]
PHACADRAFT_247361: hypothetical protein [K03456]
